Primary bile acid biosynthesis in unclassified Lachnospiraceae (metagenomic species pangenome msp_0365)
Subsystem of Gut microbiome atlas model msp_0365, a genome-scale metabolic model of unclassified Lachnospiraceae (metagenomic species pangenome msp_0365). It holds 8 reactions.
The model file names no subsystems; reactions are grouped by the subsystem or pathway that their identifiers have in BiGG, VMH, KEGG or MetaCyc, so a group may be only a fragment of its pathway.

reaction | equation | compartment | EC | gene rule | PMID
Taurocholate amidohydrolase | H2O + Taurocholate <-> Taurine + Cholate | cytosol | 3.5.1.24 | - | -
chenodeoxycholoyltaurine amidohydrolase | H2O + Taurochenodeoxycholate <-> Taurine + Chenodiol | cytosol | 3.5.1.24, 3.5.1.74 | - | -
Glycochenodeoxycholate amidohydrolase | H2O + Glycochenodeoxycholate <-> Glycine + Chenodiol | cytosol | 3.5.1.24 | - | -
Glycocholate amidohydrolase | H2O + Glycocholate <-> Glycine + Cholate | cytosol | 3.5.1.24 | - | -
rxn03286 | H2O + 3alpha,7alpha-Dihydroxy-5beta-cholest-24-enoyl-CoA <-> 3alpha,7alpha,24-Trihydroxy-5beta-cholestanoyl-CoA | cytosol | 4.2.1.- | - | -
rxn03287 | NADH + H+ + 3alpha,7alpha-Dihydroxy-5beta-24-oxocholestanoyl-CoA -> NAD + 3alpha,7alpha,24-Trihydroxy-5beta-cholestanoyl-CoA | cytosol | 1.1.1.- | - | -
rxn03289 | NADH + H+ + 3alpha,7alpha,12alpha-Trihydroxy-5beta-24-oxocholestanoyl-CoA -> NAD + 3alpha,7alpha,12alpha,24-Tetrahydroxy-5beta-cholestanoyl-CoA | cytosol | 1.1.1.- | - | -
(24R,25R)-3alpha,7alpha,12alpha,24-tetrahydroxy-5beta-cholestanoyl- | 3alpha,7alpha,12alpha,24-Tetrahydroxy-5beta-cholestanoyl-CoA <-> H2O + 3alpha,7alpha,12alpha-Trihydroxy-5beta-cholest-24-enoyl-CoA | cytosol | 4.2.1.107, 4.2.1.- | - | -